RAB3C
Organism: Homo sapiens
Evidence: text mining, prediction, high-throughput screens or automatic expansion of pathway diagrams; not curated as such by hand
Identifier: Q96E17
Protein name: Ras-related protein Rab-3C

Text-mined or predicted regulation:
Transcription factors without a cited paper, each regulates transcription of RAB3C: CEBPA, CTCF, ESR1, FOS, FOXA1, FOXP1, GATA2, HNF4A, MITF, SOX2, STAT1 [PAZAR, DoRothEA confidence D]; REST [ENCODE-proximal]